Pathway: Citrate cycle (TCA cycle) - Ralstonia pickettii DTP0602
KEGG pathway rpj00020
Organism: Ralstonia pickettii DTP0602 (Prokaryotes > Bacteria > Betaproteobacteria > Ralstonia)
Derived from the reference map by orthology, which does not show that the pathway is active here.
Class: Metabolism > Carbohydrate metabolism

Citrate cycle (TCA cycle, Krebs cycle) (module M00009, complete in this genome)
Step 1: Acetyl-CoA + Oxaloacetate <=> Citrate. Citrate + CoA <=> Acetyl-CoA + H2O + Oxaloacetate (R00351, EC 2.3.3.1, 2.3.3.5). Catalysed by citrate synthase: N234_26305, gltA (N234_14900); 2-methylcitrate synthase: N234_14945, N234_11040.
Step 2: Citrate <=> Isocitrate. Citrate <=> cis-Aconitate + H2O (R01325, EC 4.2.1.3). Catalysed by aconitate hydratase 2 / 2-methylisocitrate dehydratase: N234_24140; aconitate hydratase A / 2-methylisocitrate dehydratase: acnA (N234_33730), acnA (N234_14955). Then: Isocitrate <=> cis-Aconitate + H2O (R01900, EC 4.2.1.3). Catalysed by aconitate hydratase 2 / 2-methylisocitrate dehydratase: N234_24140; aconitate hydratase A / 2-methylisocitrate dehydratase: acnA. Alternatively: Citrate <=> Isocitrate (R01324, EC 4.2.1.3). Catalysed by aconitate hydratase 2 / 2-methylisocitrate dehydratase: N234_24140; aconitate hydratase A / 2-methylisocitrate dehydratase: acnA.
Step 3: Isocitrate => 2-Oxoglutarate. Isocitrate + NADP+ <=> Oxalosuccinate + NADPH + H+ (R01899, EC 1.1.1.42). Catalysed by isocitrate dehydrogenase: N234_31370, N234_17435. Then: Oxalosuccinate <=> 2-Oxoglutarate + CO2 (R00268, EC 1.1.1.42). Catalysed by isocitrate dehydrogenase: N234_31370, N234_17435. Alternatively: Isocitrate + NADP+ <=> 2-Oxoglutarate + CO2 + NADPH + H+ (R00267, EC 1.1.1.42). Catalysed by isocitrate dehydrogenase: N234_31370, N234_17435. Alternatively: Isocitrate + NAD+ <=> 2-Oxoglutarate + CO2 + NADH + H+ (R00709, EC 1.1.1.41). Catalysed by isocitrate dehydrogenase (NAD+): N234_10705.
Step 4: 2-Oxoglutarate + Enzyme N6-(lipoyl)lysine => [Dihydrolipoyllysine-residue succinyltransferase] S-succinyldihydrolipoyllysine. 2-Oxoglutarate + Thiamin diphosphate <=> 3-Carboxy-1-hydroxypropyl-ThPP + CO2 (R00621, EC 1.2.4.2). Catalysed by 2-oxoglutarate dehydrogenase E1 component: N234_13485. Then: 3-Carboxy-1-hydroxypropyl-ThPP + Enzyme N6-(lipoyl)lysine <=> [Dihydrolipoyllysine-residue succinyltransferase] S-succinyldihydrolipoyllysine + Thiamin diphosphate (R03316, EC 1.2.4.2). Catalysed by 2-oxoglutarate dehydrogenase E1 component: N234_13485. Alternatively: 2-Oxoglutarate + Enzyme N6-(lipoyl)lysine <=> [Dihydrolipoyllysine-residue succinyltransferase] S-succinyldihydrolipoyllysine + CO2 (R01700, EC 1.2.4.2). Catalysed by 2-oxoglutarate dehydrogenase E1 component: N234_13485.
Step 5: [Dihydrolipoyllysine-residue succinyltransferase] S-succinyldihydrolipoyllysine <=> Succinyl-CoA + Enzyme N6-(dihydrolipoyl)lysine. Succinyl-CoA + Enzyme N6-(dihydrolipoyl)lysine <=> CoA + [Dihydrolipoyllysine-residue succinyltransferase] S-succinyldihydrolipoyllysine (R02570, EC 2.3.1.61). Catalysed by 2-oxoglutarate dehydrogenase E2 component (dihydrolipoamide succinyltransferase): N234_13480.
Step 6: Enzyme N6-(dihydrolipoyl)lysine <=> Enzyme N6-(lipoyl)lysine. Enzyme N6-(dihydrolipoyl)lysine + NAD+ <=> Enzyme N6-(lipoyl)lysine + NADH + H+ (R07618, EC 1.8.1.4). Catalysed by dihydrolipoyl dehydrogenase: N234_30790, N234_13475, N234_26550, N234_06885.
Step 7: Succinyl-CoA <=> Succinate. ATP + Succinate + CoA <=> ADP + Orthophosphate + Succinyl-CoA (R00405, EC 6.2.1.5). Catalysed by succinyl-CoA synthetase alpha subunit: N234_02700; succinyl-CoA synthetase beta subunit: sucC (N234_02695). Alternatively: Succinyl-CoA + Acetate <=> Acetyl-CoA + Succinate (R10343, EC 2.8.3.18). Catalysed by succinyl-CoA:acetate CoA-transferase: N234_06795.
Step 8: Succinate <=> Fumarate. Quinone + Succinate <=> Hydroquinone + Fumarate (R02164, EC 1.3.5.1). Catalysed by succinate dehydrogenase flavoprotein subunit: sdhA (N234_14915); succinate dehydrogenase iron-sulfur subunit: sdhB (N234_14910); succinate dehydrogenase cytochrome b subunit: N234_14925; succinate dehydrogenase membrane anchor subunit: N234_14920; succinate dehydrogenase flavoprotein subunit: N234_26040; succinate dehydrogenase iron-sulfur subunit: N234_26025; succinate dehydrogenase subunit C: N234_26030; succinate dehydrogenase subunit D: N234_26035.
Step 9: Fumarate <=> (S)-Malate. (S)-Malate <=> Fumarate + H2O (R01082, EC 4.2.1.2). Catalysed by fumarate hydratase, class I: N234_14400, N234_25245; fumarate hydratase, class II: fumC (N234_21390), N234_35890, fumC (N234_22605).
Step 10: (S)-Malate <=> Oxaloacetate. (S)-Malate + NAD+ <=> Oxaloacetate + NADH + H+ (R00342, EC 1.1.1.37). Catalysed by malate dehydrogenase: N234_14935.

Pyruvate oxidation, pyruvate => acetyl-CoA (module M00307, complete in this genome)
Step 1: Pyruvate + Thiamin diphosphate => 2-(alpha-Hydroxyethyl)thiamine diphosphate. Pyruvate + Thiamin diphosphate <=> 2-(alpha-Hydroxyethyl)thiamine diphosphate + CO2 (R00014, EC 1.2.4.1). Catalysed by pyruvate dehydrogenase E1 component subunit alpha: N234_08630; pyruvate dehydrogenase E1 component subunit beta: N234_08625; pyruvate dehydrogenase E1 component: aceE (N234_22355), aceE (N234_06870), aceE (N234_10625).
Step 2: 2-(alpha-Hydroxyethyl)thiamine diphosphate + Enzyme N6-(lipoyl)lysine <=> [Dihydrolipoyllysine-residue acetyltransferase] S-acetyldihydrolipoyllysine + Thiamin diphosphate (R03270, EC 1.2.4.1). Catalysed by pyruvate dehydrogenase E1 component subunit alpha: N234_08630; pyruvate dehydrogenase E1 component subunit beta: N234_08625; pyruvate dehydrogenase E1 component: aceE.
Step 3: [Dihydrolipoyllysine-residue acetyltransferase] S-acetyldihydrolipoyllysine <=> Acetyl-CoA + Enzyme N6-(dihydrolipoyl)lysine. Acetyl-CoA + Enzyme N6-(dihydrolipoyl)lysine <=> CoA + [Dihydrolipoyllysine-residue acetyltransferase] S-acetyldihydrolipoyllysine (R02569, EC 2.3.1.12). Catalysed by pyruvate dehydrogenase E2 component (dihydrolipoyllysine-residue acetyltransferase): N234_21665, N234_08620, N234_06875.
Alternative to steps 1-3: Pyruvate => Acetyl-CoA. Pyruvate + CoA + NAD+ <=> Acetyl-CoA + CO2 + NADH + H+ (R00209, EC 1.2.1.104). Catalysed by pyruvate dehydrogenase E1 component subunit alpha: N234_08630; pyruvate dehydrogenase E1 component subunit beta: N234_08625; pyruvate dehydrogenase E1 component: aceE; dihydrolipoyl dehydrogenase: N234_30790, N234_13475, N234_26550, N234_06885; pyruvate dehydrogenase E2 component (dihydrolipoyllysine-residue acetyltransferase): N234_21665, N234_08620, N234_06875.
Step 4: Enzyme N6-(dihydrolipoyl)lysine <=> Enzyme N6-(lipoyl)lysine. Reaction R07618 (N234_30790, N234_13475, N234_26550, N234_06885), as in step 6 of module M00009.

Further reactions
Oxaloacetate => Phosphoenolpyruvate. GTP + Oxaloacetate <=> GDP + Phosphoenolpyruvate + CO2 (R00431, EC 4.1.1.32). Catalysed by phosphoenolpyruvate carboxykinase (GTP): N234_20720.
Oxaloacetate => Phosphoenolpyruvate. ITP + Oxaloacetate <=> IDP + Phosphoenolpyruvate + CO2 (R00726, EC 4.1.1.32). Catalysed by phosphoenolpyruvate carboxykinase (GTP): N234_20720.
Pyruvate => Oxaloacetate. ATP + Pyruvate + HCO3- <=> ADP + Orthophosphate + Oxaloacetate (R00344, EC 6.4.1.1). Catalysed by pyruvate carboxylase: N234_30500, N234_29240.

Modules complete in this genome
Citrate cycle, first carbon oxidation, oxaloacetate => 2-oxoglutarate (M00010)
Citrate cycle, second carbon oxidation, 2-oxoglutarate => oxaloacetate (M00011)
Gluconeogenesis, oxaloacetate => fructose-6P (M00003)
Citrate cycle (TCA cycle, Krebs cycle) (M00009)
Pyruvate oxidation, pyruvate => acetyl-CoA (M00307)
Methylcitrate cycle (M00982)
